L-phenylalanine biosynthesis in Mariniphaga anaerophila

Class: Amino-acid biosynthesis. Proteins placed by automatic annotation (unreviewed entries).

Sub-pathway: phenylpyruvate from prephenate
Step 1 of 1: prephenate dehydratase (EC 4.2.1.51). Genes: SAMN05444274_104149 (A0A1M5A315)
  prephenate + H(+) = 3-phenylpyruvate + CO2 + H2O [RHEA:21648]
